Organism: Bucorvus abyssinicus. Proteins placed by automatic annotation (unreviewed entries).

Other members. Genes: Pmvk (BUCABY_R12945, A0A7K4YK88), Mvk (BUCABY_R10610, A0A7K4Z8I3)

Pathway: isopentenyl diphosphate biosynthesis via mevalonate pathway (isoprenoid biosynthesis) in Bucorvus abyssinicus.
